Minicystis-rosea (paromita98/RECONSTRUCTION-OF-GENOME-SCALE-METABOLIC-MODEL): glucose and glucose-1-phosphate degradation
Organism: Minicystis rosea
13 reactions and 2 genes.

1. ATP:D-glucose 6-phosphotransferase (rxn00216_c0), EC 2.7.1.1, 2.7.1.2
   D-Glucose + ATP -> H+ + ADP + D-glucose-6-phosphate  (cytosol)
   KEGG R00299; MetaNetX MNXR100612

2. alpha-D-Glucose 1-phosphate 1,6-phosphomutase (rxn00704_c0), EC 5.4.2.2, 2.7.5.1
   Glucose-1-phosphate <-> D-glucose-6-phosphate  (cytosol)
   Genes: NZ_CP016211_1_10477522_10476173 or NZ_CP016211_1_7344717_7343209
   KEGG R08639; MetaNetX MNXR102548

3. D-Ribose 1,5-phosphomutase (rxn00778_c0), EC 5.4.2.2, 2.7.5.1
   Ribose 1-phosphate <-> ribose-5-phosphate  (cytosol)
   Genes: NZ_CP016211_1_10477522_10476173 or NZ_CP016211_1_7344717_7343209
   MetaNetX MNXR106810

4. D-Glucono-1,5-lactone lactonohydrolase (rxn01107_c0), EC 3.1.1.17
   H2O + Gluconolactone -> H+ + GLCN  (cytosol)
   KEGG R01519; MetaNetX MNXR107037

5. ATP:beta-D-glucose 6-phosphotransferase (rxn01169_c0), EC 2.7.1.1, 2.7.1.2
   beta-D-Glucose + ATP -> H+ + ADP + beta-D-Glucose 6-phosphate  (cytosol)
   KEGG R01600; MetaNetX MNXR107081

6. alpha-D-glucose 1,6-phosphomutase (rxn12204_c0), EC 5.4.2.2, 2.7.5.1
   Glucose-1-phosphate <-> beta-D-Glucose 6-phosphate  (cytosol)
   Genes: NZ_CP016211_1_10477522_10476173 or NZ_CP016211_1_7344717_7343209

7. L-Arabinono-1,5-lactone lactonohydrolase (rxn01829_c0), EC 3.1.1.17
   H2O + L-Arabinono-1,5-lactone -> H+ + L-Arabinonate  (cytosol)

8. L-Gulono-1,4-lactone lactonohydrolase (rxn02100_c0), EC 3.1.1.17
   H2O + L-Gulonolactone <-> H+ + Gulonate  (cytosol)
   KEGG R02933; MetaNetX MNXR100250

9. alpha-D-Hexose 1-phosphate 1,6-phosphomutase (rxn02379_c0), EC 5.4.2.2, 2.7.5.1
   alpha-D-Hexose 1-phosphate <-> alpha-D-Hexose 6-phosphate  (cytosol)
   Genes: NZ_CP016211_1_10477522_10476173 or NZ_CP016211_1_7344717_7343209
   KEGG R03319; MetaNetX MNXR108091

10. epsilon-Caprolactone lactonohydrolase (rxn02663_c0), EC 3.1.1.17
   H2O + 2-Oxepanone -> H+ + 6-Hydroxyhexanoate  (cytosol)
   KEGG R03751; MetaNetX MNXR108397

11. L-Dehydroascorbate lactonohydrolase (rxn03275_c0), EC 3.1.1.17
   H2O + Dehydroascorbate -> 2,3-Dioxo-L-gulonate  (cytosol)
   KEGG R04785; MetaNetX MNXR97151

12. D-Ribose 1,5-phosphomutase (rxn15115_c0), EC 5.4.2.2, 2.7.5.1
   Ribose 1-phosphate <-> alpha-D-Ribose 5-phosphate  (cytosol)
   Genes: NZ_CP016211_1_10477522_10476173 or NZ_CP016211_1_7344717_7343209

13. ATP:alpha-D-glucose 6-phosphotransferase (rxn15249_c0), EC 2.7.1.1, 2.7.1.2
   ATP + ALPHA-D-GLUCOSE -> H+ + ADP + 6-O-phosphonato-alpha-D-glucopyranose  (cytosol)

Genes: NZ_CP016211_1_10477522_10476173, NZ_CP016211_1_7344717_7343209